EMBL GEMs Mycoplasma testudinis ATCC 43263: Cofactor and Prosthetic Group Biosynthesis
Organism: Mycoplasma testudinis ATCC 43263
54 reactions and 35 genes.
The model file names no subsystems; reactions are grouped by the subsystem or pathway that their identifiers have in BiGG, VMH, KEGG or MetaCyc, so a group may be only a fragment of its pathway.

1. S-adenosylmethione:2-demthylmenaquinole methyltransferase (menaquinone 8) (AMMQLT8), EC 2.1.1.163
   2-Demethylmenaquinol 8 + S-Adenosyl-L-methionine -> S-Adenosyl-L-homocysteine + H+ + Menaquinol 8  (cytosol)

2. 3,4-Dihydroxy-2-butanone-4-phosphate synthase (DB4PS), EC 4.1.99.12
   D-Ribulose 5-phosphate -> 3,4-dihydroxy-2-butanone 4-phosphate + Formate + H+  (cytosol)
   Genes: WP_027119501.1

3. Riboflavin synthase (RBFSa), EC 2.5.1.78
   4-(1-D-Ribitylamino)-5-aminouracil + 3,4-dihydroxy-2-butanone 4-phosphate -> 6,7-Dimethyl-8-(1-D-ribityl)lumazine + 2 H2O + Phosphate  (cytosol)
   Genes: WP_027119500.1 or (WP_027119500.1 and WP_027119502.1)

4. Riboflavin synthase (RBFSb), EC 2.5.1.9
   2 6,7-Dimethyl-8-(1-D-ribityl)lumazine -> 4-(1-D-Ribitylamino)-5-aminouracil + Riboflavin  (cytosol)
   Genes: WP_027119500.1 or (WP_027119500.1 and WP_027119502.1)

5. Riboflavin kinase (RBFK), EC 2.7.1.26
   ATP + Riboflavin -> ADP + FMN + H+  (cytosol)
   Genes: WP_084266104.1

6. FMN adenylyltransferase (FMNAT), EC 2.7.7.2
   ATP + FMN + H+ -> FAD + Diphosphate  (cytosol)
   Genes: WP_084266104.1

7. Dihydrofolate reductase (DHFR), EC 1.5.1.3
   7,8-Dihydrofolate + H+ + NADPH <-> NADP+ + 5,6,7,8-Tetrahydrofolate  (cytosol)
   Genes: WP_052663391.1

8. GDP diphosphokinase (GDPDPK), EC 2.7.6.5
   ATP + GDP -> AMP + H+ + Guanosine 3',5'-bis(diphosphate)  (cytosol)
   Genes: WP_052663617.1

9. Guanosine-3',5'-bis(diphosphate) 3'-diphosphatase (PPGPPDP), EC 3.1.7.2
   H2O + Guanosine 3',5'-bis(diphosphate) -> GDP + Diphosphate  (cytosol)
   Genes: WP_052663617.1

10. Gamma-glutamylcysteine synthetase (GLUCYS), EC 6.3.2.2
   ATP + L-Cysteine + L-Glutamate -> ADP + Gamma-L-Glutamyl-L-cysteine + H+ + Phosphate  (cytosol)

11. Glutathione synthetase (GTHS), EC 6.3.2.3
   ATP + Gamma-L-Glutamyl-L-cysteine + Glycine -> ADP + Reduced glutathione + H+ + Phosphate  (cytosol)

12. Glutathione oxidoreductase (GTHOr), EC 1.8.1.7
   Oxidized glutathione + H+ + NADPH <-> 2 Reduced glutathione + NADP+  (cytosol)
   Genes: WP_027119363.1

13. GTP cyclohydrolase II (25drapp) (GTPCII2), EC 3.5.4.25
   GTP + 3 H2O -> 2,5-Diamino-6-(ribosylamino)-4-(3H)-pyrimidinone 5'-phosphate + Formate + 2 H+ + Diphosphate  (cytosol)

14. Diaminohydroxyphosphoribosylaminopryrimidine deaminase (25drapp) (DHPPDA2), EC 3.5.4.26
   2,5-Diamino-6-(ribosylamino)-4-(3H)-pyrimidinone 5'-phosphate + H+ + H2O -> 5-Amino-6-(5'-phosphoribosylamino)uracil + Ammonium  (cytosol)
   Genes: WP_084266156.1

15. 5-amino-6-(5-phosphoribosylamino)uracil reductase (APRAUR), EC 1.1.1.193
   5-Amino-6-(5'-phosphoribosylamino)uracil + H+ + NADPH -> 5-Amino-6-(5'-phosphoribitylamino)uracil + NADP+  (cytosol)
   Genes: WP_027119503.1 or WP_084266156.1

16. Pyrimidine phosphatase (PMDPHT), EC 3.1.3.-
   5-Amino-6-(5'-phosphoribitylamino)uracil + H2O -> 4-(1-D-Ribitylamino)-5-aminouracil + Phosphate  (cytosol)

17. GTP diphosphokinase (GTPDPK), EC 2.7.6.5
   ATP + GTP -> AMP + Guanosine 3'-diphosphate 5'-triphosphate + H+  (cytosol)
   Genes: WP_052663617.1

18. Guanosine 3'-diphosphate 5'-triphosphate 3'-diphosphatase (GDPTPDP), EC 3.1.7.2
   Guanosine 3'-diphosphate 5'-triphosphate + H2O -> GTP + Diphosphate  (cytosol)
   Genes: WP_052663617.1

19. Hydroxyethylthiazole kinase (HETZK), EC 2.7.1.50
   4-Methyl-5-(2-hydroxyethyl)-thiazole + ATP -> 4-Methyl-5-(2-phosphoethyl)-thiazole + ADP + H+  (cytosol)

20. Thiamine-phosphate diphosphorylase (TMPPP), EC 2.5.1.3
   2-Methyl-4-amino-5-hydroxymethylpyrimidine diphosphate + 4-Methyl-5-(2-phosphoethyl)-thiazole + H+ -> Diphosphate + Thiamin monophosphate  (cytosol)
   Genes: WP_027119368.1

21. Thiamine-phosphate kinase (TMPK), EC 2.7.4.16
   ATP + Thiamin monophosphate -> ADP + Thiamine diphosphate  (cytosol)
   Genes: WP_052663454.1

22. NAD diphosphatase (NADDP), EC 3.6.1.9
   H2O + NAD+ -> AMP + 2 H+ + NMN  (cytosol)
   Genes: WP_027119445.1

23. Nicotinamide-nucleotide adenylyltransferase (NMNAT), EC 2.7.7.18
   ATP + H+ + NMN -> NAD+ + Diphosphate  (cytosol)
   Genes: WP_027119493.1

24. NAD kinase (NADK), EC 2.7.1.23
   ATP + NAD+ -> ADP + H+ + NADP+  (cytosol)
   Genes: WP_027119802.1

25. NAD synthase (nh3) (NADS1), EC 6.3.1.5
   ATP + Deamino-NAD+ + Ammonium -> AMP + H+ + NAD+ + Diphosphate  (cytosol)
   Genes: WP_052663385.1

26. Nicotinamidase (NNAM), EC 3.5.1.19
   H2O + Nicotinamide -> Nicotinate + Ammonium  (cytosol)
   Genes: WP_052663569.1

27. Naphthoate synthase (NPHS), EC 4.1.3.36
   O-Succinylbenzoyl-CoA -> CoA + 1,4-Dihydroxy-2-naphthoate  (cytosol)

28. 1,4-dihydroxy-2-naphthoate octaprenyltransferase (DHNAOT)
   1,4-Dihydroxy-2-naphthoate + All-trans-Octaprenyl diphosphate -> 2-Demethylmenaquinone 8 + CO2 + H+ + Diphosphate  (cytosol)

29. Phosphomethylpyrimidine kinase (PMPK), EC 2.7.4.7
   4-Amino-2-methyl-5-phosphomethylpyrimidine + ATP -> 2-Methyl-4-amino-5-hydroxymethylpyrimidine diphosphate + ADP  (cytosol)

30. Pantothenate kinase (PNTK), EC 2.7.1.33
   ATP + (R)-Pantothenate -> D-4'-Phosphopantothenate + ADP + H+  (cytosol)
   Genes: WP_027119464.1 or WP_027120000.1

31. Phosphopantothenate-cysteine ligase (PPNCL2), EC 6.3.2.5
   D-4'-Phosphopantothenate + CTP + L-Cysteine -> N-((R)-4-Phosphopantothenoyl)-L-cysteine + CMP + H+ + Diphosphate  (cytosol)
   Genes: WP_084266141.1

32. Phosphopantothenoylcysteine decarboxylase (PPCDC), EC 4.1.1.36
   N-((R)-4-Phosphopantothenoyl)-L-cysteine + H+ -> CO2 + Pantetheine 4'-phosphate  (cytosol)
   Genes: WP_084266141.1

33. Pantetheine-phosphate adenylyltransferase (PTPATi), EC 2.7.7.3
   ATP + H+ + Pantetheine 4'-phosphate -> Dephospho-CoA + Diphosphate  (cytosol)
   Genes: WP_036499102.1

34. Dephospho-CoA kinase (DPCOAK), EC 2.7.1.24
   ATP + Dephospho-CoA -> ADP + CoA + H+  (cytosol)
   Genes: WP_027119674.1

35. Thiamine kinase (TMK), EC 2.7.1.89
   ATP + Thiamin -> ADP + H+ + Thiamin monophosphate  (cytosol)

36. D-alanine transaminase (ALATA_D2)
   D-Alanine + Pyridoxal 5'-phosphate -> Pyridoxamine 5'-phosphate + Pyruvate  (cytosol)
   Genes: WP_027119606.1

37. Pyridoxamine 5'-phosphate oxidase (PYAM5PO), EC 1.4.3.5
   H2O + O2 + Pyridoxamine 5'-phosphate -> Hydrogen peroxide + Ammonium + Pyridoxal 5'-phosphate  (cytosol)

38. Alanine transaminase (ALATA_L2)
   L-Alanine + Pyridoxal 5'-phosphate -> Pyridoxamine 5'-phosphate + Pyruvate  (cytosol)
   Genes: WP_027119606.1

39. 1-deoxy-D-xylulose 5-phosphate synthase (DXPS), EC 2.2.1.7
   Glyceraldehyde 3-phosphate + H+ + Pyruvate -> CO2 + 1-deoxy-D-xylulose 5-phosphate  (cytosol)
   Genes: WP_052663395.1

40. 1-deoxy-D-xylulose reductoisomerase (DXPRIi), EC 1.1.1.267
   1-deoxy-D-xylulose 5-phosphate + H+ + NADPH -> 2-C-methyl-D-erythritol 4-phosphate + NADP+  (cytosol)
   Genes: WP_027119877.1

41. 2-C-methyl-D-erythritol 4-phosphate cytidylyltransferase (MEPCT), EC 2.7.7.60
   2-C-methyl-D-erythritol 4-phosphate + CTP + H+ -> 4-(cytidine 5'-diphospho)-2-C-methyl-D-erythritol + Diphosphate  (cytosol)
   Genes: WP_027119547.1 or WP_027119975.1

42. 4-(cytidine 5'-diphospho)-2-C-methyl-D-erythritol kinase (CDPMEK), EC 2.7.1.148
   4-(cytidine 5'-diphospho)-2-C-methyl-D-erythritol + ATP -> 2-phospho-4-(cytidine 5'-diphospho)-2-C-methyl-D-erythritol + ADP + H+  (cytosol)
   Genes: WP_027119776.1

43. 2-C-methyl-D-erythritol 2,4-cyclodiphosphate synthase (MECDPS), EC 4.6.1.12
   2-phospho-4-(cytidine 5'-diphospho)-2-C-methyl-D-erythritol -> 2-C-methyl-D-erythritol 2,4-cyclodiphosphate + CMP  (cytosol)
   Genes: WP_027119752.1

44. 2C-methyl-D-erythritol 2,4 cyclodiphosphate dehydratase (MECDPDH2)
   2-C-methyl-D-erythritol 2,4-cyclodiphosphate + NADH -> 1-hydroxy-2-methyl-2-(E)-butenyl 4-diphosphate + H2O + NAD+  (cytosol)
   Genes: WP_027119902.1

45. 1-hydroxy-2-methyl-2-(E)-butenyl 4-diphosphate reductase (dmpp) (DMPPS), EC 1.17.1.2
   H+ + 1-hydroxy-2-methyl-2-(E)-butenyl 4-diphosphate + NADH -> Dimethylallyl diphosphate + H2O + NAD+  (cytosol)
   Genes: WP_027119356.1

46. Dimethylallyltranstransferase (DMATT), EC 2.5.1.1
   Dimethylallyl diphosphate + Isopentenyl diphosphate -> Geranyl diphosphate + Diphosphate  (cytosol)

47. Geranyltranstransferase (GRTT), EC 2.5.1.10
   Geranyl diphosphate + Isopentenyl diphosphate -> Farnesyl diphosphate + Diphosphate  (cytosol)

48. Octaprenyl pyrophosphate synthase (OCTDPS), EC 2.5.1.90
   Farnesyl diphosphate + 5 Isopentenyl diphosphate -> All-trans-Octaprenyl diphosphate + 5 Diphosphate  (cytosol)

49. Undecaprenyl diphosphate synthase (UDCPDPS), EC 2.5.1, 2.5.1.31, 2.5.1.
   Farnesyl diphosphate + 8 Isopentenyl diphosphate -> 8 Diphosphate + Undecaprenyl diphosphate  (cytosol)
   Genes: WP_027119878.1

50. 1-hydroxy-2-methyl-2-(E)-butenyl 4-diphosphate reductase (ipdp) (IPDPS), EC 1.17.1.2
   H+ + 1-hydroxy-2-methyl-2-(E)-butenyl 4-diphosphate + NADH -> H2O + Isopentenyl diphosphate + NAD+  (cytosol)
   Genes: WP_027119356.1

51. Pyridoxal 5-phosphate phosphatase (PYDXPP), EC 3.1.3.74
   H2O + Pyridoxal 5'-phosphate -> Phosphate + Pyridoxal  (cytosol)
   Genes: WP_027119730.1 or WP_027120081.1 or WP_084266120.1 or WP_084266122.1

52. Pyridoxal kinase (PYDXK), EC 2.7.1.35
   ATP + Pyridoxal -> ADP + H+ + Pyridoxal 5'-phosphate  (cytosol)

53. Pyridoxine 5-phosphate phosphatase (PDXPP), EC 3.1.3.74
   H2O + Pyridoxine 5'-phosphate -> Phosphate + Pyridoxine  (cytosol)
   Genes: WP_027119730.1 or WP_084266122.1

54. Pyridoxine kinase (PYDXNK), EC 2.7.1.35
   ATP + Pyridoxine -> ADP + H+ + Pyridoxine 5'-phosphate  (cytosol)

Genes: WP_027119606.1, WP_027119503.1, WP_084266156.1, WP_027119776.1, WP_027119501.1, WP_052663391.1, WP_027119356.1, WP_027119674.1, WP_027119877.1, WP_052663395.1, WP_084266104.1, WP_052663617.1, WP_027119363.1, WP_027119902.1, WP_027119752.1, WP_027119547.1, WP_027119975.1, WP_027119445.1, WP_027119802.1, WP_052663385.1, WP_027119493.1, WP_052663569.1, WP_027119730.1, WP_084266122.1, WP_027119464.1, WP_027120000.1, WP_084266141.1, WP_036499102.1, WP_027120081.1, WP_084266120.1, WP_027119500.1, WP_027119502.1, WP_052663454.1, WP_027119368.1, WP_027119878.1